Protein modification > phosphorylation > protein aspartate phosphatase superfamily > FCP phosphatase families
Setaria viridis, MapMan bin assignment (PLAZA 5.0)

Identifier: 18.4.26.1
Parent bin: Protein modification > phosphorylation > protein aspartate phosphatase superfamily
Child terms with annotated genes: Protein modification > phosphorylation > protein aspartate phosphatase superfamily > FCP phosphatase families > subcluster B phosphatase (4); Protein modification > phosphorylation > protein aspartate phosphatase superfamily > FCP phosphatase families > subcluster D phosphatase (1); Protein modification > phosphorylation > protein aspartate phosphatase superfamily > FCP phosphatase families > subcluster E phosphatase (2); Protein modification > phosphorylation > protein aspartate phosphatase superfamily > FCP phosphatase families > subcluster G phosphatase (2); Protein modification > phosphorylation > protein aspartate phosphatase superfamily > FCP phosphatase families > subcluster H/CPL1-2 phosphatase (3); Protein modification > phosphorylation > protein aspartate phosphatase superfamily > FCP phosphatase families > subcluster H/CPL3-4 phosphatase (4); Protein modification > phosphorylation > protein aspartate phosphatase superfamily > FCP phosphatase families > subcluster I phosphatase (2); Protein modification > phosphorylation > protein aspartate phosphatase superfamily > FCP phosphatase families > subcluster J phosphatase (1)

Protein modification > phosphorylation > protein aspartate phosphatase superfamily > FCP phosphatase families > subcluster B phosphatase (4):
LOC117858592 LOC117864216 LOC117857941 LOC117849577

Protein modification > phosphorylation > protein aspartate phosphatase superfamily > FCP phosphatase families > subcluster D phosphatase (1):
LOC117847617

Protein modification > phosphorylation > protein aspartate phosphatase superfamily > FCP phosphatase families > subcluster E phosphatase (2):
- LOC117855800 (uncharacterized LOC117855800)
- LOC117847319 (uncharacterized LOC117847319)

Protein modification > phosphorylation > protein aspartate phosphatase superfamily > FCP phosphatase families > subcluster G phosphatase (2):
- LOC117847125 (mitochondrial import inner membrane translocase subunit TIM50)
- LOC117855187 (mitochondrial import inner membrane translocase subunit TIM50)

Protein modification > phosphorylation > protein aspartate phosphatase superfamily > FCP phosphatase families > subcluster H/CPL1-2 phosphatase (3):
- LOC117854484 (RNA polymerase II C-terminal domain phosphatase-like 2)
- LOC117863521 (RNA polymerase II C-terminal domain phosphatase-like 1)
- LOC117863853 (RNA polymerase II C-terminal domain phosphatase-like 1)

Protein modification > phosphorylation > protein aspartate phosphatase superfamily > FCP phosphatase families > subcluster H/CPL3-4 phosphatase (4):
LOC117856828 LOC117849988 LOC117867088 LOC117841379

Protein modification > phosphorylation > protein aspartate phosphatase superfamily > FCP phosphatase families > subcluster I phosphatase (2):
- LOC117837419 (uncharacterized LOC117837419)
- LOC117843614 (uncharacterized LOC117843614)

Protein modification > phosphorylation > protein aspartate phosphatase superfamily > FCP phosphatase families > subcluster J phosphatase (1):
- LOC117857345 (ubiquitin-like domain-containing CTD phosphatase)
